Organism: Rhizobium subbaraonis. Proteins placed by automatic annotation (unreviewed entries).

Sub-pathway: L-homocysteine from O-succinyl-L-homoserine
Step 1 of 1. Genes: metZ (SAMN05892877_1126, A0A285UTH5)
  O-succinyl-L-homoserine + hydrogen sulfide = L-homocysteine + succinate [RHEA:27826]

Sub-pathway: L-homoserine from L-aspartate
Step 1 of 3: aspartate kinase (EC 2.7.2.4). Genes: SAMN05892877_12753 (A0A285V0P8)
  L-aspartate + ATP = 4-phospho-L-aspartate + ADP [RHEA:23776]
Step 2 of 3: aspartate-semialdehyde dehydrogenase (EC 1.2.1.11). Genes: asd (SAMN05892877_104227, A0A285U7D1)
  L-aspartate 4-semialdehyde + phosphate + NADP(+) = 4-phospho-L-aspartate + NADPH + H(+) [RHEA:24284]

Sub-pathway: L-methionine from L-homocysteine (MetH route)
Step 1 of 1: methionine synthase (EC 2.1.1.13). Genes: SAMN05892877_104288 (A0A285UB40)
  (6S)-5-methyl-5,6,7,8-tetrahydrofolate + L-homocysteine = (6S)-5,6,7,8-tetrahydrofolate + L-methionine [RHEA:11172]

Sub-pathway: O-acetyl-L-homoserine from L-homoserine
Step 1 of 1: homoserine O-acetyltransferase (EC 2.3.1.31). Genes: metAA (SAMN05892877_104343, A0A285U893)
  L-homoserine + acetyl-CoA = O-acetyl-L-homoserine + CoA [RHEA:13701]

Not placed at a step:
Other members. Genes: SAMN05892877_105136 (A0A285U9H1)

Pathway: L-methionine biosynthesis via de novo pathway (amino-acid biosynthesis) in Rhizobium subbaraonis.
